One subsystem of L4mf_union_c (haecon-GEM), a genome-scale metabolic model of Haemonchus contortus: 4 reactions and 3 genes.

1. Triphosphate phosphohydrolase
   H2O + triphosphate → H+ + Pi + PPi  (mitochondria)

2. 2-Amino-4-Hydroxy-6- (Erythro-1, 2, 3-Trihydroxypropyl) Dihydropteridine Triphosphate Phosphohydrolase (Alkaline Optimum), EC 3.1.3.1
   3 H2O + 6-[(1S,2R)-1,2-dihydroxy-3-triphosphooxypropyl]-7,8-dihydropterin ⇌ dihydroneopterin + 2 H+ + 3 Pi  (extracellular)
   Genes: V3C99_008215

3. carbonate hydro-lyase (carbon-dioxide-forming), EC 4.2.1.1
   CO2 + H2O ⇌ H+ + HCO3-  (cytosol)
   Genes: V3C99_017324

4. MAR20110
   H+ + OAA → CO2 + pyruvate  (mitochondria)
   Genes: V3C99_008245

Subsystem: Miscellaneous